Phosphonate and phosphinate metabolism - Leclercia adecarboxylata
KEGG pathway lax00440
Organism: Leclercia adecarboxylata (Prokaryotes > Bacteria > Enterobacteria > Leclercia)
The steps and any description are KEGG's general ones. This genome's genes are matched to them by orthology.
Class: Metabolism > Metabolism of other amino acids

Reactions:
Methylphosphonate => alpha-D-Ribose 1-methylphosphonate 5-triphosphate. ATP + Methylphosphonate <=> alpha-D-Ribose 1-methylphosphonate 5-triphosphate + Adenine (R10185, EC 2.7.8.37). Catalysed by alpha-D-ribose 1-methylphosphonate 5-triphosphate synthase subunit PhnL: APT61_20690; alpha-D-ribose 1-methylphosphonate 5-triphosphate synthase subunit PhnI: APT61_20675; alpha-D-ribose 1-methylphosphonate 5-triphosphate synthase subunit PhnH: phnH (APT61_20670); alpha-D-ribose 1-methylphosphonate 5-triphosphate synthase subunit PhnG: APT61_20665.
alpha-D-Ribose 1-methylphosphonate 5-triphosphate => alpha-D-Ribose 1-methylphosphonate 5-phosphate. alpha-D-Ribose 1-methylphosphonate 5-triphosphate + H2O <=> alpha-D-Ribose 1-methylphosphonate 5-phosphate + Diphosphate (R10186, EC 3.6.1.63). Catalysed by alpha-D-ribose 1-methylphosphonate 5-triphosphate diphosphatase: APT61_20695.
alpha-D-Ribose 1-methylphosphonate 5-phosphate => Methane + alpha-D-Ribose 1,2-cyclic phosphate 5-phosphate. alpha-D-Ribose 1-methylphosphonate 5-phosphate + S-Adenosyl-L-methionine + Reduced acceptor <=> alpha-D-Ribose 1,2-cyclic phosphate 5-phosphate + Methane + L-Methionine + 5'-Deoxyadenosine + Acceptor (R10204, EC 4.7.1.1). Catalysed by alpha-D-ribose 1-methylphosphonate 5-phosphate C-P lyase: APT61_20680.
alpha-D-Ribose 1,2-cyclic phosphate 5-phosphate => D-Ribose 1,5-bisphosphate. alpha-D-Ribose 1,2-cyclic phosphate 5-phosphate + H2O <=> D-Ribose 1,5-bisphosphate (R10205, EC 3.1.4.55). Catalysed by phosphoribosyl 1,2-cyclic phosphate phosphodiesterase: phnP (APT61_20710).
2-Aminoethylphosphonate => 2-Acetamidoethylphosphonate. Acetyl-CoA + 2-Aminoethylphosphonate <=> 2-Acetamidoethylphosphonate + CoA (R11479, EC 2.3.1.280). Catalysed by (aminoalkyl)phosphonate N-acetyltransferase / [protein]-L-lysine N-acetyltransferase: APT61_20705.
